Regulon: Csa18g035470 targets
Species: Camelina sativa
Database: PlantRegMap
Method: promoter motif matches that lie in conserved elements or pass the FunTFBS conservation filter

Targets with a functional binding site (FunTFBS) (167):
Csa00382s010, Csa00510s020, Csa00621s090, Csa00908s020, Csa00908s030, Csa01g002550, Csa01g005530, Csa01g005540, Csa01g007380, Csa01g018180, Csa01g021740, Csa01g032100, Csa01g035530, Csa01g035890, Csa02g026880, Csa02g028540, Csa02g032010, Csa02g058400, Csa02g067680, Csa02g067690, Csa02g067710, Csa02g076200, Csa02g076690, Csa02g076700, Csa03g020060,
Csa03g020070, Csa03g034920, Csa04g008790, Csa04g015090, Csa04g015100, Csa04g019850, Csa04g034080, Csa04g034090, Csa04g039560, Csa04g040330, Csa04g040730, Csa04g050410, Csa04g050910, Csa04g053970, Csa04g055590, Csa04g061980, Csa04g063220, Csa04g063230, Csa05g002360, Csa05g003970, Csa05g009970, Csa05g011490, Csa05g013150, Csa05g013160, Csa05g020130,
Csa05g020410, Csa05g029370, Csa05g032270, Csa05g054860, Csa05g063350, Csa05g067240, Csa05g085180, Csa05g091580, Csa06g022690, Csa06g022700, Csa06g027980, Csa06g028750, Csa06g029100, Csa06g029450, Csa06g038090, Csa06g040040, Csa06g047040, Csa06g047050, Csa06g048150, Csa06g049980, Csa06g050460, Csa06g051700, Csa07g003650, Csa07g012660, Csa07g019750,
Csa07g029870, Csa07g058900, Csa07g058910, Csa08g011330, Csa08g011340, Csa08g013670, Csa08g027480, Csa08g052690, Csa08g057510, Csa08g057520, Csa08g058280, Csa09g016070, Csa09g034140, Csa09g051070, Csa09g051080, Csa09g059580, Csa09g061880, Csa09g062720, Csa09g064400, Csa09g077950, Csa09g079680, Csa09g097830, Csa10g002290, Csa10g008010, Csa10g015760,
Csa10g019410, Csa10g020650, Csa10g032940, Csa10g049270, Csa11g006000, Csa11g006010, Csa11g008780, Csa11g018850, Csa11g023680, Csa11g072330, Csa11g073980, Csa11g094570, Csa11g099440, Csa12g009490, Csa12g026500, Csa12g081150, Csa13g007400, Csa13g034700, Csa13g034750, Csa13g047060, Csa14g005330, Csa14g005340, Csa14g020440, Csa14g020450, Csa14g023390,
Csa14g030920, Csa14g035640, Csa15g002960, Csa15g045740, Csa15g075920, Csa15g075980, Csa15g076190, Csa16g009760, Csa16g014410, Csa16g016290, Csa16g040230, Csa16g043980, Csa16g049560, Csa17g012650, Csa17g018650, Csa17g021900, Csa17g021910, Csa17g023840, Csa17g034570, Csa17g050120, Csa17g061130, Csa17g093170, Csa18g002370, Csa18g010270, Csa18g011260,
Csa18g013940, Csa18g034080, Csa19g006970, Csa19g006980, Csa19g010020, Csa19g024980, Csa19g028890, Csa19g045010, Csa19g054490, Csa19g054550, Csa19g056380, Csa20g009280, Csa20g009290, Csa20g021480, Csa20g027270, Csa20g054030, Csa20g066440
